Organism: Utricularia gibba
Source: MapMan bin assignment (PLAZA 5.0)

Genes assigned to this bin (1):
- unitig_0.g768

MapMan bin: Protein translocation > endoplasmic reticulum > GET post-translational insertion system > component GET3
Identifier: 23.3.2.1
Parent bin: Protein translocation > endoplasmic reticulum > GET post-translational insertion system
